16bestgem Dictyota dichotoma MALE: formaldehyde assimilation II (assimilatory RuMP Cycle)
Organism: Dictyota dichotoma
7 reactions and 31 genes.

1. Sedoheptulose-7-phosphate:D-glyceraldehyde-3-phosphate
   D-sedoheptulose 7-phosphate + D-glyceraldehyde 3-phosphate ⇌ D-ribose 5-phosphate + D-xylulose 5-phosphate  (cytosol)
   Genes: (D_dichotoma_M_contig13_2321_1) or (D_dichotoma_M_contig622_17117_1) or (D_dichotoma_M_contig670_17628_1) or (D_dichotoma_M_contig34_11581_1) or (D_dichotoma_M_contig1397_2932_1)

2. D-Ribose-5-phosphate ketol-isomerase
   D-ribose 5-phosphate ⇌ D-ribulose 5-phosphate  (cytosol)
   Genes: (D_dichotoma_M_contig2770_9548_1 and D_dichotoma_M_contig8_18825_1) or (D_dichotoma_M_contig3860_12785_1) or (D_dichotoma_M_contig8_18825_1) or (D_dichotoma_M_contig2770_9548_1) or (D_dichotoma_M_contig1769_5109_1)

3. D-Ribulose-5-phosphate 3-epimerase
   D-ribulose 5-phosphate ⇌ D-xylulose 5-phosphate  (cytosol)
   Genes: (D_dichotoma_M_contig377_12554_1) or (D_dichotoma_M_contig218_7234_1) or (D_dichotoma_M_contig662_17555_1) or (D_dichotoma_M_contig377_12554_1 and D_dichotoma_M_contig218_7234_1)

4. D-Fructose 6-phosphate:D-glyceraldehyde-3-phosphate glycolaldehyde transferase
   D-erythrose 4-phosphate + D-xylulose 5-phosphate ⇌ β-D-fructofuranose 6-phosphate + D-glyceraldehyde 3-phosphate  (cytosol)
   Genes: (D_dichotoma_M_contig34_11581_1) or (D_dichotoma_M_contig670_17628_1) or (D_dichotoma_M_contig13_2321_1) or (D_dichotoma_M_contig622_17117_1) or (D_dichotoma_M_contig1397_2932_1)

5. 6-phosphofructokinase
   ATP + β-D-fructofuranose 6-phosphate → H+ + ADP + β-D-fructofuranose 1,6-bisphosphate  (cytosol)
   Genes: (D_dichotoma_M_contig1271_2103_1) or (D_dichotoma_M_contig2164_7173_1) or (D_dichotoma_M_contig90_19758_1) or (D_dichotoma_M_contig1271_2103_1 and D_dichotoma_M_contig90_19758_1) or (D_dichotoma_M_contig97_20383_1)

6. 1,6-Diphosphofructose aldolase
   β-D-fructofuranose 1,6-bisphosphate ⇌ D-glyceraldehyde 3-phosphate + glycerone phosphate  (cytosol)
   Genes: (D_dichotoma_M_contig313_10818_1) or (D_dichotoma_M_contig794_18764_1) or (D_dichotoma_M_contig898_19731_1) or (D_dichotoma_M_contig3791_12600_1) or (D_dichotoma_M_contig1143_1202_1) or (D_dichotoma_M_contig14_2954_1) or (D_dichotoma_M_contig688_17747_1) or (D_dichotoma_M_contig834_19155_1 and D_dichotoma_M_contig834_19154_1) or (D_dichotoma_M_contig1105_922_1) or (D_dichotoma_M_contig834_19155_1 and D_dichotoma_M_contig834_19154_1 and D_dichotoma_M_contig1105_922_1) or (D_dichotoma_M_contig54_16003_1) or (D_dichotoma_M_contig14_2954_1 and D_dichotoma_M_contig1139_1165_1) or (D_dichotoma_M_contig19_5760_1 and D_dichotoma_M_contig19_5761_1)

7. Sedoheptulose-7-phosphate:D-glyceraldehyde-3-phosphate
   D-glyceraldehyde 3-phosphate + D-sedoheptulose 7-phosphate ⇌ β-D-fructofuranose 6-phosphate + D-erythrose 4-phosphate  (cytosol)
   Genes: D_dichotoma_M_contig1174_1411_1

Genes: D_dichotoma_M_contig13_2321_1, D_dichotoma_M_contig622_17117_1, D_dichotoma_M_contig670_17628_1, D_dichotoma_M_contig34_11581_1, D_dichotoma_M_contig1397_2932_1, D_dichotoma_M_contig1271_2103_1, D_dichotoma_M_contig2164_7173_1, D_dichotoma_M_contig90_19758_1, D_dichotoma_M_contig97_20383_1, D_dichotoma_M_contig313_10818_1, D_dichotoma_M_contig794_18764_1, D_dichotoma_M_contig898_19731_1, D_dichotoma_M_contig3791_12600_1, D_dichotoma_M_contig1143_1202_1, D_dichotoma_M_contig14_2954_1, D_dichotoma_M_contig688_17747_1, D_dichotoma_M_contig834_19155_1, D_dichotoma_M_contig834_19154_1, D_dichotoma_M_contig1105_922_1, D_dichotoma_M_contig54_16003_1, D_dichotoma_M_contig1139_1165_1, D_dichotoma_M_contig19_5760_1, D_dichotoma_M_contig19_5761_1, D_dichotoma_M_contig2770_9548_1, D_dichotoma_M_contig8_18825_1, D_dichotoma_M_contig3860_12785_1, D_dichotoma_M_contig1769_5109_1, D_dichotoma_M_contig377_12554_1, D_dichotoma_M_contig218_7234_1, D_dichotoma_M_contig662_17555_1, D_dichotoma_M_contig1174_1411_1